Organism: Aequoribacter fuscus IMCC3088, genome GCF_009910365.1 (Gammaproteobacteria); 12 of 14 orthologous groups of one pathway present.

- GlnS, Glutamyl-tRNA synthetase (COG0008; EC 6.1.1.17): EYZ66_RS03055 (WP_009576190.1, 289 aa), EYZ66_RS05780 (WP_160195616.1, 565 aa), EYZ66_RS09565 (WP_009574954.1, 495 aa)
  tRNA(Glu) + L-glutamate + ATP = L-glutamyl-tRNA(Glu) + AMP + diphosphate
- HemA, Glutamyl-tRNA reductase (COG0373; EC 1.2.1.70): EYZ66_RS10990 (WP_009576739.1, 422 aa)
  (S)-4-amino-5-oxopentanoate + tRNA(Glu) + NADP(+) = L-glutamyl-tRNA(Glu) + NADPH + H(+)
- HemL, Glutamate-1-semialdehyde aminotransferase (COG0001; EC 5.4.3.8): EYZ66_RS00755 (WP_009575063.1, 432 aa)
  (S)-4-amino-5-oxopentanoate = 5-aminolevulinate
- HemB, Delta-aminolevulinic acid dehydratase (porphobilinogen synthase) (COG0113; EC 4.2.1.24): EYZ66_RS00750 (WP_009575064.1, 336 aa)
  2 5-aminolevulinate = porphobilinogen + 2 H2O + H(+)
- HemC, Porphobilinogen deaminase (COG0181; EC 2.5.1.61): EYZ66_RS11895 (WP_160195683.1, 307 aa)
  4 porphobilinogen + H2O = hydroxymethylbilane + 4 NH4(+)
- HemD, Uroporphyrinogen-III synthase (COG1587; EC 4.2.1.75): EYZ66_RS11890 (WP_040817939.1, 245 aa)
  hydroxymethylbilane = uroporphyrinogen III + H2O
- HemE, Uroporphyrinogen-III decarboxylase (COG0407; EC 4.1.1.37): EYZ66_RS13185 (WP_009575021.1, 358 aa)
  uroporphyrinogen III + 4 H(+) = coproporphyrinogen III + 4 CO2
- HemF, Coproporphyrinogen III oxidase, oxygen-dependent (COG0408; EC 1.3.3.3): EYZ66_RS00090 (WP_009575349.1, 298 aa)
  coproporphyrinogen III + O2 + 2 H(+) = protoporphyrinogen IX + 2 CO2 + 2 H2O
- HemN, Coproporphyrinogen III oxidase, SAM-dependent (COG0635; EC 1.3.98.3): EYZ66_RS07730 (WP_009574857.1, 465 aa), EYZ66_RS13520 (WP_009576358.1, 380 aa)
  coproporphyrinogen III + 2 S-adenosyl-L-methionine = protoporphyrinogen IX + 2 5'-deoxyadenosine + 2 L-methionine + 2 CO2
- HemJ, Protoporphyrinogen oxidase HemJ (COG1981; EC 1.3.99.-): EYZ66_RS00760 (WP_009575062.1, 140 aa)
- HemH, Protoheme ferro-lyase (ferrochelatase) (COG0276; EC 4.99.1.1): EYZ66_RS03530 (WP_009576582.1, 361 aa)
- CysG2, Siroheme synthase (precorrin-2 oxidase/ferrochelatase domain) (COG1648; EC 1.3.1.76): EYZ66_RS06940 (WP_009575397.1, 464 aa)
  precorrin-2 + NAD(+) = sirohydrochlorin + NADH + 2 H(+)
Not found in this genome: FldA (COG0716), HemY (COG1232)

Pathway or system: Heme biosynthesis.
